Pathway: Polyketide sugar unit biosynthesis - Anaerocolumna sedimenticola
KEGG pathway anr00523
Organism: Anaerocolumna sedimenticola (Prokaryotes > Bacteria > Clostridia > Anaerocolumna)
Derived from the reference map by orthology, which does not show that the pathway is active here.
Class: Metabolism > Metabolism of terpenoids and polyketides

dTDP-L-Rha biosynthesis, Glc-1P => dTDP-L-Rha (module M00793, complete in this genome)
(1) D-Glucose 1-phosphate => dTDP-glucose. dTTP + D-Glucose 1-phosphate <=> Diphosphate + dTDP-glucose (R02328, EC 2.7.7.24). Catalysed by glucose-1-phosphate thymidylyltransferase: rfbA (Ana3638_09490).
(2) dTDP-glucose => dTDP-4-oxo-6-deoxy-D-glucose. dTDP-glucose <=> dTDP-4-oxo-6-deoxy-D-glucose + H2O (R06513, EC 4.2.1.46). Catalysed by dTDP-glucose 4,6-dehydratase: rfbB (Ana3638_09505), rfbB (Ana3638_16725).
(3) dTDP-4-oxo-6-deoxy-D-glucose <=> dTDP-4-dehydro-beta-L-rhamnose (R06514, EC 5.1.3.13). Catalysed by dTDP-4-dehydrorhamnose 3,5-epimerase: rfbC (Ana3638_09495), rfbC (Ana3638_20755).
(4) dTDP-4-dehydro-beta-L-rhamnose => dTDP-L-rhamnose. dTDP-L-rhamnose + NADP+ <=> dTDP-4-dehydro-beta-L-rhamnose + NADPH + H+ (R02777, EC 1.1.1.133). Catalysed by dTDP-4-dehydrorhamnose reductase: rfbD (Ana3638_09500).

Modules complete in this genome
dTDP-L-Rha biosynthesis, Glc-1P => dTDP-L-Rha (M00793)
